LPS core biosynthesis in Commensalibacter melissae

Class: Bacterial outer membrane biogenesis. Proteins placed by automatic annotation (unreviewed entries).

Member: lipid IVA 3-deoxy-D-manno-octulosonic acid transferase (EC 2.4.99.12). Genes: DK869_06705 (A0A318MYA3)
  lipid IVA (E. coli) + CMP-3-deoxy-beta-D-manno-octulosonate = alpha-Kdo-(2->6)-lipid IVA (E. coli) + CMP + H(+) [RHEA:28066]
